Organism: Zea mays
Source: MapMan bin assignment (PLAZA 5.0)

Genes assigned to this bin (2):
- LOC100280065 (uncharacterized LOC100280065)
- LOC100283944 (4-coumarate--CoA ligase 2)

MapMan bin: Cell wall organisation > sporopollenin > biosynthesis > acyl-CoA synthetase (ACS5)
Identifier: 21.8.1.3
Parent bin: Cell wall organisation > sporopollenin > biosynthesis
